# Nitrogen metabolism - Luteibacter aegosomatissinici
KEGG pathway laeo00910
Organism: Luteibacter aegosomatissinici (Prokaryotes > Bacteria > other Gammaproteobacteria > Luteibacter)
Projected from a reference pathway through KEGG orthologs, so not all of it need apply to this organism.
Only part of this genome's gene assignments is listed here.
Class: Metabolism > Energy metabolism

Reactions
Ammonia => L-Glutamine. ATP + L-Glutamate + Ammonia <=> ADP + Orthophosphate + L-Glutamine (R00253, EC 6.3.1.2). Catalysed by glutamine synthetase: glnA (L2Y97_00760).
L-Glutamate <=> Ammonia. L-Glutamate + NADP+ + H2O <=> 2-Oxoglutarate + Ammonia + NADPH + H+ (R00248, EC 1.4.1.13). Catalysed by glutamate synthase (NADPH) large chain: gltB (L2Y97_19915).
L-Glutamine => L-Glutamate. 2 L-Glutamate + NADP+ <=> L-Glutamine + 2-Oxoglutarate + NADPH + H+ (R00114, EC 1.4.1.13). Catalysed by glutamate synthase (NADPH) large chain: gltB.
